Pathway: Fatty acid biosynthesis - Cinclus cinclus (white-throated dipper)
KEGG pathway ccic00061
Organism: Cinclus cinclus (white-throated dipper) (Eukaryotes > Animals > Birds > Passeriformes)
Genes are placed on KEGG's reference pathway by orthology. The organism may not use every step.
Only part of this genome's gene assignments is listed here.
Class: Metabolism > Lipid metabolism

[Fatty acid biosynthesis, elongation (module M00083, complete in this genome)]
1) Acetyl-[acyl-carrier protein] + Malonyl-[acyl-carrier protein] => Acetoacetyl-[acp]. Acetyl-[acyl-carrier protein] + Malonyl-[acyl-carrier protein] <=> Acetoacetyl-[acp] + CO2 + Acyl-carrier protein (R04355, EC 2.3.1.179, 2.3.1.85). Catalysed by fatty acid synthase, animal type: FASN (134051898); 3-oxoacyl-[acyl-carrier-protein] synthase II: OXSM (134053712).
2) Acetoacetyl-[acp] <=> (3R)-3-Hydroxybutanoyl-[acyl-carrier protein]. (3R)-3-Hydroxybutanoyl-[acyl-carrier protein] + NADP+ <=> Acetoacetyl-[acp] + NADPH + H+ (R04533, EC 2.3.1.85, 1.1.1.-). Catalysed by fatty acid synthase, animal type: FASN; carbonyl reductase 4 / 3-oxoacyl-[acyl-carrier protein] reductase beta subunit: CBR4 (134044460).
3) (3R)-3-Hydroxybutanoyl-[acyl-carrier protein] <=> But-2-enoyl-[acyl-carrier protein]. (3R)-3-Hydroxybutanoyl-[acyl-carrier protein] <=> But-2-enoyl-[acyl-carrier protein] + H2O (R04428, EC 2.3.1.85, 4.2.1.-). Catalysed by fatty acid synthase, animal type: FASN; 3-hydroxyacyl-thioester dehydratase, animal type: HTD2 (134048562).
4) But-2-enoyl-[acyl-carrier protein] <=> Butyryl-[acp]. Butyryl-[acp] + NADP+ <=> But-2-enoyl-[acyl-carrier protein] + NADPH + H+ (R04430, EC 2.3.1.85, 1.3.1.-). Catalysed by fatty acid synthase, animal type: FASN; mitochondrial enoyl-[acyl-carrier protein] reductase / trans-2-enoyl-CoA reductase: MECR (134053727).
5) Butyryl-[acp] + Malonyl-[acyl-carrier protein] => 3-Oxohexanoyl-[acp]. Butyryl-[acp] + Malonyl-[acyl-carrier protein] <=> 3-Oxohexanoyl-[acp] + CO2 + Acyl-carrier protein (R04952, EC 2.3.1.179, 2.3.1.85). Catalysed by fatty acid synthase, animal type: FASN; 3-oxoacyl-[acyl-carrier-protein] synthase II: OXSM.
6) 3-Oxohexanoyl-[acp] <=> (3R)-3-Hydroxyhexanoyl-[acyl-carrier protein]. (3R)-3-Hydroxyhexanoyl-[acyl-carrier protein] + NADP+ <=> 3-Oxohexanoyl-[acp] + NADPH + H+ (R04953, EC 2.3.1.85, 1.1.1.-). Catalysed by fatty acid synthase, animal type: FASN; carbonyl reductase 4 / 3-oxoacyl-[acyl-carrier protein] reductase beta subunit: CBR4.
7) (3R)-3-Hydroxyhexanoyl-[acyl-carrier protein] <=> trans-Hex-2-enoyl-[acp]. (3R)-3-Hydroxyhexanoyl-[acyl-carrier protein] <=> trans-Hex-2-enoyl-[acp] + H2O (R04954, EC 2.3.1.85, 4.2.1.-). Catalysed by fatty acid synthase, animal type: FASN; 3-hydroxyacyl-thioester dehydratase, animal type: HTD2.
8) trans-Hex-2-enoyl-[acp] <=> Hexanoyl-[acp]. Hexanoyl-[acp] + NADP+ <=> trans-Hex-2-enoyl-[acp] + NADPH + H+ (R04956, EC 2.3.1.85, 1.3.1.-). Catalysed by fatty acid synthase, animal type: FASN; mitochondrial enoyl-[acyl-carrier protein] reductase / trans-2-enoyl-CoA reductase: MECR.
9) Hexanoyl-[acp] + Malonyl-[acyl-carrier protein] => 3-Oxooctanoyl-[acp]. Hexanoyl-[acp] + Malonyl-[acyl-carrier protein] <=> 3-Oxooctanoyl-[acp] + CO2 + Acyl-carrier protein (R04957, EC 2.3.1.179, 2.3.1.85). Catalysed by fatty acid synthase, animal type: FASN; 3-oxoacyl-[acyl-carrier-protein] synthase II: OXSM.
10) 3-Oxooctanoyl-[acp] <=> (3R)-3-Hydroxyoctanoyl-[acyl-carrier protein]. (3R)-3-Hydroxyoctanoyl-[acyl-carrier protein] + NADP+ <=> 3-Oxooctanoyl-[acp] + NADPH + H+ (R04536, EC 2.3.1.85, 1.1.1.-). Catalysed by fatty acid synthase, animal type: FASN; carbonyl reductase 4 / 3-oxoacyl-[acyl-carrier protein] reductase beta subunit: CBR4.
11) (3R)-3-Hydroxyoctanoyl-[acyl-carrier protein] <=> trans-Oct-2-enoyl-[acp]. (3R)-3-Hydroxyoctanoyl-[acyl-carrier protein] <=> trans-Oct-2-enoyl-[acp] + H2O (R04537, EC 2.3.1.85, 4.2.1.-). Catalysed by fatty acid synthase, animal type: FASN; 3-hydroxyacyl-thioester dehydratase, animal type: HTD2.
12) trans-Oct-2-enoyl-[acp] <=> Octanoyl-[acp]. Octanoyl-[acp] + NADP+ <=> trans-Oct-2-enoyl-[acp] + NADPH + H+ (R04959, EC 2.3.1.85, 1.3.1.-). Catalysed by fatty acid synthase, animal type: FASN; mitochondrial enoyl-[acyl-carrier protein] reductase / trans-2-enoyl-CoA reductase: MECR.
13) Octanoyl-[acp] + Malonyl-[acyl-carrier protein] => 3-Oxodecanoyl-[acp]. Octanoyl-[acp] + Malonyl-[acyl-carrier protein] <=> 3-Oxodecanoyl-[acp] + CO2 + Acyl-carrier protein (R04960, EC 2.3.1.179, 2.3.1.85). Catalysed by fatty acid synthase, animal type: FASN; 3-oxoacyl-[acyl-carrier-protein] synthase II: OXSM.
14) 3-Oxodecanoyl-[acp] <=> (3R)-3-Hydroxydecanoyl-[acyl-carrier protein]. (3R)-3-Hydroxydecanoyl-[acyl-carrier protein] + NADP+ <=> 3-Oxodecanoyl-[acp] + NADPH (R04534, EC 2.3.1.85, 1.1.1.-). Catalysed by fatty acid synthase, animal type: FASN; carbonyl reductase 4 / 3-oxoacyl-[acyl-carrier protein] reductase beta subunit: CBR4.
15) (3R)-3-Hydroxydecanoyl-[acyl-carrier protein] <=> trans-Dec-2-enoyl-[acp]. (3R)-3-Hydroxydecanoyl-[acyl-carrier protein] <=> trans-Dec-2-enoyl-[acp] + H2O (R04535, EC 2.3.1.85, 4.2.1.-). Catalysed by fatty acid synthase, animal type: FASN; 3-hydroxyacyl-thioester dehydratase, animal type: HTD2.
16) trans-Dec-2-enoyl-[acp] <=> Decanoyl-[acp]. Decanoyl-[acp] + NADP+ <=> trans-Dec-2-enoyl-[acp] + NADPH + H+ (R04962, EC 2.3.1.85, 1.3.1.-). Catalysed by fatty acid synthase, animal type: FASN; mitochondrial enoyl-[acyl-carrier protein] reductase / trans-2-enoyl-CoA reductase: MECR.
17) Decanoyl-[acp] + Malonyl-[acyl-carrier protein] => 3-Oxododecanoyl-[acp]. Decanoyl-[acp] + Malonyl-[acyl-carrier protein] <=> 3-Oxododecanoyl-[acp] + CO2 + Acyl-carrier protein (R04963, EC 2.3.1.179, 2.3.1.85). Catalysed by fatty acid synthase, animal type: FASN; 3-oxoacyl-[acyl-carrier-protein] synthase II: OXSM.
18) 3-Oxododecanoyl-[acp] <=> (3R)-3-Hydroxydodecanoyl-[acyl-carrier protein]. (3R)-3-Hydroxydodecanoyl-[acyl-carrier protein] + NADP+ <=> 3-Oxododecanoyl-[acp] + NADPH + H+ (R04964, EC 2.3.1.85, 1.1.1.-). Catalysed by fatty acid synthase, animal type: FASN; carbonyl reductase 4 / 3-oxoacyl-[acyl-carrier protein] reductase beta subunit: CBR4.
19) (3R)-3-Hydroxydodecanoyl-[acyl-carrier protein] <=> trans-Dodec-2-enoyl-[acp]. (3R)-3-Hydroxydodecanoyl-[acyl-carrier protein] <=> trans-Dodec-2-enoyl-[acp] + H2O (R04965, EC 2.3.1.85, 4.2.1.-). Catalysed by fatty acid synthase, animal type: FASN; 3-hydroxyacyl-thioester dehydratase, animal type: HTD2.
20) trans-Dodec-2-enoyl-[acp] <=> Dodecanoyl-[acyl-carrier protein]. Dodecanoyl-[acyl-carrier protein] + NADP+ <=> trans-Dodec-2-enoyl-[acp] + NADPH + H+ (R04725, EC 2.3.1.85, 1.3.1.-). Catalysed by fatty acid synthase, animal type: FASN; mitochondrial enoyl-[acyl-carrier protein] reductase / trans-2-enoyl-CoA reductase: MECR.
21) Dodecanoyl-[acyl-carrier protein] + Malonyl-[acyl-carrier protein] => 3-Oxotetradecanoyl-[acp]. Dodecanoyl-[acyl-carrier protein] + Malonyl-[acyl-carrier protein] <=> 3-Oxotetradecanoyl-[acp] + CO2 + Acyl-carrier protein (R04726, EC 2.3.1.179, 2.3.1.85). Catalysed by fatty acid synthase, animal type: FASN; 3-oxoacyl-[acyl-carrier-protein] synthase II: OXSM.
22) 3-Oxotetradecanoyl-[acp] <=> (3R)-3-Hydroxytetradecanoyl-[acyl-carrier protein]. (3R)-3-Hydroxytetradecanoyl-[acyl-carrier protein] + NADP+ <=> 3-Oxotetradecanoyl-[acp] + NADPH + H+ (R04566, EC 2.3.1.85, 1.1.1.-). Catalysed by fatty acid synthase, animal type: FASN; carbonyl reductase 4 / 3-oxoacyl-[acyl-carrier protein] reductase beta subunit: CBR4.
23) (3R)-3-Hydroxytetradecanoyl-[acyl-carrier protein] <=> trans-Tetradec-2-enoyl-[acp]. (3R)-3-Hydroxytetradecanoyl-[acyl-carrier protein] <=> trans-Tetradec-2-enoyl-[acp] + H2O (R04568, EC 2.3.1.85, 4.2.1.-). Catalysed by fatty acid synthase, animal type: FASN; 3-hydroxyacyl-thioester dehydratase, animal type: HTD2.
24) trans-Tetradec-2-enoyl-[acp] <=> Tetradecanoyl-[acp]. Tetradecanoyl-[acp] + NADP+ <=> trans-Tetradec-2-enoyl-[acp] + NADPH + H+ (R04967, EC 2.3.1.85, 1.3.1.-). Catalysed by fatty acid synthase, animal type: FASN; mitochondrial enoyl-[acyl-carrier protein] reductase / trans-2-enoyl-CoA reductase: MECR.
25) Tetradecanoyl-[acp] + Malonyl-[acyl-carrier protein] => 3-Oxohexadecanoyl-[acp]. Tetradecanoyl-[acp] + Malonyl-[acyl-carrier protein] <=> 3-Oxohexadecanoyl-[acp] + CO2 + Acyl-carrier protein (R04968, EC 2.3.1.179, 2.3.1.85). Catalysed by fatty acid synthase, animal type: FASN; 3-oxoacyl-[acyl-carrier-protein] synthase II: OXSM.
26) 3-Oxohexadecanoyl-[acp] <=> (3R)-3-Hydroxypalmitoyl-[acyl-carrier protein]. (3R)-3-Hydroxypalmitoyl-[acyl-carrier protein] + NADP+ <=> 3-Oxohexadecanoyl-[acp] + NADPH + H+ (R04543, EC 2.3.1.85, 1.1.1.-). Catalysed by fatty acid synthase, animal type: FASN; carbonyl reductase 4 / 3-oxoacyl-[acyl-carrier protein] reductase beta subunit: CBR4.
27) (3R)-3-Hydroxypalmitoyl-[acyl-carrier protein] <=> trans-Hexadec-2-enoyl-[acp]. (3R)-3-Hydroxypalmitoyl-[acyl-carrier protein] <=> trans-Hexadec-2-enoyl-[acp] + H2O (R04544, EC 2.3.1.85, 4.2.1.-). Catalysed by fatty acid synthase, animal type: FASN; 3-hydroxyacyl-thioester dehydratase, animal type: HTD2.
28) trans-Hexadec-2-enoyl-[acp] <=> Hexadecanoyl-[acp]. Hexadecanoyl-[acp] + NADP+ <=> trans-Hexadec-2-enoyl-[acp] + NADPH + H+ (R04970, EC 2.3.1.85, 1.3.1.-). Catalysed by fatty acid synthase, animal type: FASN; mitochondrial enoyl-[acyl-carrier protein] reductase / trans-2-enoyl-CoA reductase: MECR.

[Fatty acid biosynthesis, initiation (module M00082, complete in this genome)]
1) Acetyl-CoA <=> Malonyl-CoA. ATP + Acetyl-CoA + HCO3- <=> ADP + Orthophosphate + Malonyl-CoA (R00742, EC 6.4.1.2). Catalysed by acetyl-CoA carboxylase / biotin carboxylase 2: ACACB (134051117); acetyl-CoA carboxylase / biotin carboxylase 1: ACACA (134052701).
2) Malonyl-CoA => Malonyl-[acyl-carrier protein]. Malonyl-CoA + Acyl-carrier protein <=> CoA + Malonyl-[acyl-carrier protein] (R01626, EC 2.3.1.39, 2.3.1.85). Catalysed by [acyl-carrier-protein] S-malonyltransferase: MCAT (134042966); fatty acid synthase, animal type: FASN.
3) From the substrate of step 1: Acetyl-CoA => Acetyl-[acyl-carrier protein]. Acetyl-CoA + Acyl-carrier protein <=> CoA + Acetyl-[acyl-carrier protein] (R01624, EC 2.3.1.85). Catalysed by fatty acid synthase, animal type: FASN.
4) Acetyl-[acyl-carrier protein] + Malonyl-[acyl-carrier protein] => Acetoacetyl-[acp]. Reaction R04355 (FASN, OXSM), as in step 1 of module M00083.

[Further reactions]
  Hexadecanoic acid => Palmitoyl-CoA. ATP + Hexadecanoic acid + CoA <=> AMP + Palmitoyl-CoA + Diphosphate (R01280, EC 6.2.1.3). Catalysed by long-chain-fatty-acid---CoA ligase: ACSL1 (134044371), ACSL5 (134045897), ACSL3 (134047752), ACSL6 (134049542), ACSL4 (134050256); long-chain-fatty-acid---CoA ligase: ACSBG1 (134048966), ACSBG2 (134054320).
  Acyl-[acyl-carrier protein] + Malonyl-[acyl-carrier protein] => 3-Oxoacyl-[acyl-carrier protein]. Acyl-[acyl-carrier protein] + Malonyl-[acyl-carrier protein] <=> 3-Oxoacyl-[acyl-carrier protein] + CO2 + Acyl-carrier protein (R02768, EC 2.3.1.179). Catalysed by 3-oxoacyl-[acyl-carrier-protein] synthase II: OXSM.
  3-Oxoacyl-[acyl-carrier protein] <=> (3R)-3-Hydroxyacyl-[acyl-carrier protein]. (3R)-3-Hydroxyacyl-[acyl-carrier protein] + NADP+ <=> 3-Oxoacyl-[acyl-carrier protein] + NADPH + H+ (R02767, EC 1.1.1.-). Catalysed by carbonyl reductase 4 / 3-oxoacyl-[acyl-carrier protein] reductase beta subunit: CBR4.
  (3R)-3-Hydroxyacyl-[acyl-carrier protein] <=> trans-2,3-Dehydroacyl-[acyl-carrier protein]. (3R)-3-Hydroxyacyl-[acyl-carrier protein] <=> trans-2,3-Dehydroacyl-[acyl-carrier protein] + H2O (R10208, EC 4.2.1.-). Catalysed by 3-hydroxyacyl-thioester dehydratase, animal type: HTD2.
  trans-2,3-Dehydroacyl-[acyl-carrier protein] <=> Acyl-[acyl-carrier protein]. Acyl-[acyl-carrier protein] + NADP+ <=> trans-2,3-Dehydroacyl-[acyl-carrier protein] + NADPH + H+ (R01404, EC 1.3.1.-). Catalysed by fatty acid synthase, animal type: FASN; mitochondrial enoyl-[acyl-carrier protein] reductase / trans-2-enoyl-CoA reductase: MECR.
  Hexadecanoyl-[acp] + Malonyl-[acyl-carrier protein] => 3-Oxostearoyl-[acp]. Hexadecanoyl-[acp] + Malonyl-[acyl-carrier protein] <=> 3-Oxostearoyl-[acp] + Acyl-carrier protein + CO2 (R07762, EC 2.3.1.179). Catalysed by 3-oxoacyl-[acyl-carrier-protein] synthase II: OXSM.
  Octanoyl-[acp] => Octanoic acid. Octanoyl-[acp] + H2O <=> Acyl-carrier protein + Octanoic acid (R08157, EC 3.1.2.21). Catalysed by medium-chain acyl-[acyl-carrier-protein] hydrolase: OLAH (134045074).
  Decanoyl-[acp] => Decanoic acid. Decanoyl-[acp] + H2O <=> Acyl-carrier protein + Decanoic acid (R08158, EC 3.1.2.21). Catalysed by medium-chain acyl-[acyl-carrier-protein] hydrolase: OLAH.
  Dodecanoyl-[acyl-carrier protein] => Dodecanoic acid. Dodecanoyl-[acyl-carrier protein] + H2O <=> Acyl-carrier protein + Dodecanoic acid (R04014, EC 3.1.2.21). Catalysed by medium-chain acyl-[acyl-carrier-protein] hydrolase: OLAH.
  Tetradecanoyl-[acp] => Tetradecanoic acid. Tetradecanoyl-[acp] + H2O <=> Acyl-carrier protein + Tetradecanoic acid (R08159, EC 3.1.2.14). Catalysed by fatty acid synthase, animal type: FASN.
  Hexadecanoyl-[acp] => Hexadecanoic acid. Hexadecanoyl-[acp] + H2O <=> Acyl-carrier protein + Hexadecanoic acid (R01706, EC 2.3.1.85). Catalysed by fatty acid synthase, animal type: FASN.
  Malonyl-CoA + Acetyl-CoA => Long-chain fatty acid. Acetyl-CoA + n Malonyl-CoA + 2n NADPH + 2n H+ <=> Long-chain fatty acid + n CO2 + 2n NADP+ + (n+1) CoA + n H2O (R05188, EC 2.3.1.85). Catalysed by fatty acid synthase, animal type: FASN.
  Long-chain fatty acid => Long-chain acyl-CoA. ATP + Long-chain fatty acid + CoA <=> AMP + Diphosphate + Long-chain acyl-CoA (R00390, EC 6.2.1.3). Catalysed by long-chain-fatty-acid---CoA ligase: ACSL1, ACSL5, ACSL3, ACSL6, ACSL4; long-chain-fatty-acid---CoA ligase: ACSBG1, ACSBG2.
  Malonate => Malonyl-CoA. ATP + Malonate + CoA <=> AMP + Diphosphate + Malonyl-CoA (R12300, EC 6.2.1.76, 6.2.1.-). Catalysed by malonyl-CoA/methylmalonyl-CoA synthetase: ACSF3 (134048488).
  Long-chain acyl-[acyl-carrier protein] => Long-chain fatty acid. Long-chain acyl-[acyl-carrier protein] + H2O <=> Acyl-carrier protein + Long-chain fatty acid (R12329, EC 3.1.2.21). Catalysed by medium-chain acyl-[acyl-carrier-protein] hydrolase: OLAH.

[Modules complete in this genome]
  beta-Oxidation, acyl-CoA synthesis (M00086)
  Fatty acid biosynthesis, initiation (M00082)
  Fatty acid biosynthesis, elongation (M00083)
